Pectin degradation in Kribbella turkmenica

Class: Glycan metabolism. Proteins placed by automatic annotation (unreviewed entries).

Sub-pathway: 2-dehydro-3-deoxy-D-gluconate from pectin
Step 4 of 5: 5-dehydro-4-deoxy-D-glucuronate isomerase (EC 5.3.1.17). Genes: kduI (E1218_07790, A0A4R4XCF9)
  5-dehydro-4-deoxy-D-glucuronate = 3-deoxy-D-glycero-2,5-hexodiulosonate [RHEA:23896]
